Gut microbiome atlas model msp_1151: Lipopolysaccharide biosynthesis
Organism: unclassified Succinivibrionaceae (metagenomic species pangenome msp_1151)
17 reactions.
The model file names no subsystems; reactions are grouped by the subsystem or pathway that their identifiers have in BiGG, VMH, KEGG or MetaCyc, so a group may be only a fragment of its pathway.

1. 2-Dehydro-3-deoxy-D-octonate-8-phosphate, EC 2.5.1.55, 4.1.2.16
   H2O + Phosphoenolpyruvate + D-Arabinose5-phosphate -> Phosphate + H+ + 3-Deoxy-D-manno-octulosonate8-phosphate  (cytosol)

2. 3-Deoxy-D-manno-octulosonate-8-phosphate 8-phosphohydrolase, EC 3.1.3.45
   H2O + 3-Deoxy-D-manno-octulosonate8-phosphate -> Phosphate + H+ + KDO  (cytosol)

3. CTP:3-deoxy-D-manno-octulosonate cytidylyltransferase, EC 2.7.7.38
   CTP + KDO -> PPi + CMP-KDO  (cytosol)

4. 3-deoxy-D-manno-octulosonic acid transferase, EC 2.-.-.-
   CMP-KDO + Lipid IV(A) <-> CMP + KDO-lipid IV(A)  (cytosol)

5. 3-deoxy-D-manno-octulosonic acid transferase, EC 2.-.-.-
   CMP-KDO + KDO-lipid IV(A) <-> CMP + kdo2-lipid iva  (cytosol)

6. Endotoxin Synthesis (lauroyl transferase), EC 2.3.1.-
   kdo2-lipid iva + Dodecanoyl-ACP -> Lauroyl-KDO2-lipid IV(A) + ACP  (cytosol)

7. sedoheptulose 7-phosphate isomerase, EC 5.-.-.-
   Sedoheptulose7-phosphate <-> D-Glycero-D-manno-heptose7-phosphate  (cytosol)

8. D-glycero-D-manno-heptose 7-phosphate kinase, EC 2.7.-.-, 2.7.1.-
   ATP + D-Glycero-D-manno-heptose7-phosphate -> ADP + D-Glycero-D-manno-heptose1-7-bisphosphate  (cytosol)

9. D-glycero-D-manno-heptose 1,7-bisphosphate phosphatase, EC 3.1.-.-
   H2O + D-Glycero-D-manno-heptose1-7-bisphosphate -> Phosphate + H+ + D-Glycero-D-manno-heptose1-phosphate  (cytosol)

10. D-glycero-D-manno-hepose 1-phosphate adenyltransferase, EC 2.7.-.-, 2.7.7.-
   ATP + D-Glycero-D-manno-heptose1-phosphate <-> PPi + ADP-D-glycero-D-manno-heptose  (cytosol)

11. ADP-D-glycero-D-manno-heptose 6-epimerase, EC 5.1.3.20
   ADP-D-glycero-D-manno-heptose <-> ADP-L-glycero-D-manno-heptose  (cytosol)

12. (R)-3-Hydroxytetradecanoly-[acyl-carrier-protein]:UDP-N-acetyl-, EC 2.3.1.129
   UDP-N-acetylglucosamine + HMA -> UDP-3-O-(beta-hydroxymyristoyl)-N-acetylglucosamine + ACP  (cytosol)

13. UDP-3-O-acetylglucosamine deacetylase, EC 3.5.1.-
   H2O + UDP-3-O-(beta-hydroxymyristoyl)-N-acetylglucosamine -> Acetate + UDP-3-O-(beta-hydroxymyristoyl)-D-glucosamine  (cytosol)

14. UDP-3-O-(3-hydroxymyristoyl)glucosamine acyltransferase, EC 2.3.1.-
   UDP-3-O-(beta-hydroxymyristoyl)-D-glucosamine + HMA -> H+ + UDP-2,3-bis(3-hydroxytetradecanoyl)glucosamine + ACP  (cytosol)

15. UDP-2,3-bis(3-hydroxytetradecanoyl)glucosamine diphosphatase, EC 3.6.1.-
   H2O + UDP-2,3-bis(3-hydroxytetradecanoyl)glucosamine -> UMP + Lipid X  (cytosol)

16. UDP-2,3-bis(3-hydroxytetradecanoyl)-beta-D-glucosamine:2,3-bis-(3-, EC 2.4.1.182
   UDP-2,3-bis(3-hydroxytetradecanoyl)glucosamine + Lipid X <-> UDP + Lipid A disaccharide  (cytosol)

17. ATP:2,3,2',3'-tetrakis(3-hydroxytetradecanoyl)-D-glucosaminyl-beta-, EC 2.7.1.130
   ATP + Lipid A disaccharide -> ADP + Lipid IV(A)  (cytosol)